Translation factors in Shinella HZN7

Genome GCF_001652565.1 (Alphaproteobacteria); 10 of 21 orthologous groups present.

- TufA, Translation elongation factor EF-Tu, a GTPase (COG0050): shn_RS07405 (WP_064329838.1, 391 aa), shn_RS07495 (WP_064329852.1, 391 aa)
- Pth, Peptidyl-tRNA hydrolase (COG0193; EC 3.1.1.29): shn_RS12935 (WP_064332589.1, 238 aa)
  an N-acyl-L-alpha-aminoacyl-tRNA + H2O = an N-acyl-L-amino acid + a tRNA + H(+)
- PrfA, Protein chain release factor RF1 (COG0216): shn_RS18990 (WP_064331809.1, 360 aa)
- Efp, Translation elongation factor P (EF-P)/translation initiation factor 5A (eIF-5A) (COG0231): shn_RS20810 (WP_064332100.1, 189 aa)
- Tsf, Translation elongation factor EF-Ts (COG0264): shn_RS09375 (WP_050744016.1, 308 aa)
- InfC, Translation initiation factor IF-3 (COG0290): shn_RS21495 (WP_084438355.1, 178 aa)
- FusA, Translation elongation factor EF-G, a GTPase (COG0480): shn_RS07490 (WP_064329851.1, 699 aa)
- InfB, Translation initiation factor IF-2, a GTPase (COG0532): shn_RS01245 (WP_064328816.1, 884 aa)
- PrfB, Protein chain release factor PrfB (COG1186): shn_RS07355 (WP_133033364.1, 376 aa), shn_RS20165 (WP_064332012.1, 144 aa), shn_RS27135 (WP_064333633.1, 203 aa)
- PrfC, Peptide chain release factor RF-3 (COG4108): shn_RS22325 (WP_064332350.1, 526 aa)
Not found in this genome: SUI1 (COG0023), InfA (COG0361), SUI2 (COG1093), GCD2 (COG1184), eRF1 (COG1503), GCD7 (COG1601), TIF6 (COG1976), EFB1 (COG2092), SelB (COG3276), TEF1 (COG5256), GCD11 (COG5257)
